Organism: Sorghum bicolor
Source: MapMan bin assignment (PLAZA 5.0)

Methionyl-tRNA formyltransferase (1):
LOC8063078

Factor (2):
- LOC8061800 (translation initiation factor IF-2, chloroplastic)
- LOC8075861 (translation initiation factor IF-2)

Factor (2):
- LOC8082736 (translation initiation factor IF3-4, chloroplastic)
- LOC8071523 (translation initiation factor IF3-1, mitochondrial)

MapMan bin: Protein biosynthesis > organelle machinery > translation initiation
Identifier: 17.7.3
Parent bin: Protein biosynthesis > organelle machinery
Child terms with annotated genes: Protein biosynthesis > organelle machinery > translation initiation > methionyl-tRNA formyltransferase (1); Protein biosynthesis > organelle machinery > translation initiation > initiation factor (IF-2) (2); Protein biosynthesis > organelle machinery > translation initiation > initiation factor (IF-3) (2)
